MapMan bin: Protein translocation > mitochondrion > inner mitochondrion membrane TIM translocation system
Species: Prasinoderma coloniale
Database: MapMan bin assignment (PLAZA 5.0)
Identifier: 23.2.3
Parent bin: Protein translocation > mitochondrion
Child terms with annotated genes: Protein translocation > mitochondrion > inner mitochondrion membrane TIM translocation system > component Pam16 (1); Protein translocation > mitochondrion > inner mitochondrion membrane TIM translocation system > component Pam18 (1); Protein translocation > mitochondrion > inner mitochondrion membrane TIM translocation system > component Tim44 (1); Protein translocation > mitochondrion > inner mitochondrion membrane TIM translocation system > component Tim17 (1); Protein translocation > mitochondrion > inner mitochondrion membrane TIM translocation system > component Tim23 (1); Protein translocation > mitochondrion > inner mitochondrion membrane TIM translocation system > component Tim21 (1); Protein translocation > mitochondrion > inner mitochondrion membrane TIM translocation system > phosphatase component Tim50 (1)

Protein translocation > mitochondrion > inner mitochondrion membrane TIM translocation system > component Pam16 (1):
PRCOL_00002529

Protein translocation > mitochondrion > inner mitochondrion membrane TIM translocation system > component Pam18 (1):
PRCOL_00000195

Protein translocation > mitochondrion > inner mitochondrion membrane TIM translocation system > component Tim44 (1):
PRCOL_00004598

Protein translocation > mitochondrion > inner mitochondrion membrane TIM translocation system > component Tim17 (1):
PRCOL_00002095

Protein translocation > mitochondrion > inner mitochondrion membrane TIM translocation system > component Tim23 (1):
PRCOL_00003448

Protein translocation > mitochondrion > inner mitochondrion membrane TIM translocation system > component Tim21 (1):
PRCOL_00001529

Protein translocation > mitochondrion > inner mitochondrion membrane TIM translocation system > phosphatase component Tim50 (1):
- PRCOL_00005785
